Isopentenyl diphosphate biosynthesis via DXP pathway in Pseudomonas fildesensis

Class: Isoprenoid biosynthesis. Proteins placed by automatic annotation (unreviewed entries).

Sub-pathway: isopentenyl diphosphate from 1-deoxy-D-xylulose 5-phosphate
Step 1 of 6: 1-deoxy-D-xylulose-5-phosphate reductoisomerase (EC 1.1.1.267). Genes: dxr (ACR52_01990, A0A0J8G9B1)
  2-C-methyl-D-erythritol 4-phosphate + NADP(+) = 1-deoxy-D-xylulose 5-phosphate + NADPH + H(+) [RHEA:13717]
Step 2 of 6: 2-C-methyl-D-erythritol 4-phosphate cytidylyltransferase (EC 2.7.7.60). Genes: ispD (ACR52_01910, A0A0J8G9E0)
  2-C-methyl-D-erythritol 4-phosphate + CTP + H(+) = 4-CDP-2-C-methyl-D-erythritol + diphosphate [RHEA:13429]
Step 3 of 6: 4-(cytidine 5'-diphospho)-2-C-methyl-D-erythritol kinase (EC 2.7.1.148). Genes: ispE (ACR52_11925, A0A0J8G2Q7)
  4-CDP-2-C-methyl-D-erythritol + ATP = 4-CDP-2-C-methyl-D-erythritol 2-phosphate + ADP + H(+) [RHEA:18437]
Step 4 of 6: 2-C-methyl-D-erythritol 2,4-cyclodiphosphate synthase (EC 4.6.1.12). Genes: ispF (ACR52_01890, A0A0J8G989)
  4-CDP-2-C-methyl-D-erythritol 2-phosphate = 2-C-methyl-D-erythritol 2,4-cyclic diphosphate + CMP [RHEA:23864]
Step 5 of 6: (E)-4-hydroxy-3-methylbut-2-enyl-diphosphate synthase (flavodoxin) (EC 1.17.7.3). Genes: ispG (ACR52_07940, A0A0J8G1C5)
  (2E)-4-hydroxy-3-methylbut-2-enyl diphosphate + oxidized [flavodoxin] + H2O + 2 H(+) = 2-C-methyl-D-erythritol 2,4-cyclic diphosphate + reduced [flavodoxin] [RHEA:43604]
Step 6 of 6: 4-hydroxy-3-methylbut-2-enyl diphosphate reductase (EC 1.17.7.4). Genes: ispH (ACR52_11735, A0A0J8ITZ2)
  isopentenyl diphosphate + 2 oxidized [2Fe-2S]-[ferredoxin] + H2O = (2E)-4-hydroxy-3-methylbut-2-enyl diphosphate + 2 reduced [2Fe-2S]-[ferredoxin] + 2 H(+) [RHEA:24488]
  dimethylallyl diphosphate + 2 oxidized [2Fe-2S]-[ferredoxin] + H2O = (2E)-4-hydroxy-3-methylbut-2-enyl diphosphate + 2 reduced [2Fe-2S]-[ferredoxin] + 2 H(+) [RHEA:24825]
